Protoheme biosynthesis in Sutterella wadsworthensis HGA0223

Class: Porphyrin-containing compound metabolism. Proteins placed by automatic annotation (unreviewed entries).

Sub-pathway: protoheme from protoporphyrin-IX
Step 1 of 1: protoporphyrin ferrochelatase (EC 4.98.1.1); coproporphyrin ferrochelatase (EC 4.99.1.9). Genes: hemH (HMPREF1476_02085, S3B8V5)
  heme b + 2 H(+) = protoporphyrin IX + Fe(2+) [RHEA:22584]
  Fe-coproporphyrin III + 2 H(+) = coproporphyrin III + Fe(2+) [RHEA:49572]
